MapMan bin: Protein biosynthesis > ribosome biogenesis > large ribosomal subunit (LSU) > LSU proteome > component RPP1
Species: Ananas comosus
Database: MapMan bin assignment (PLAZA 5.0)
Identifier: 17.1.2.1.46
Parent bin: Protein biosynthesis > ribosome biogenesis > large ribosomal subunit (LSU) > LSU proteome

Genes assigned to this bin (3):
- Aco020065
- Aco021462
- Aco026501
